L-isoleucine biosynthesis in Vreelandella glaciei

Class: Amino-acid biosynthesis. Proteins placed by automatic annotation (unreviewed entries).

Sub-pathway: 2-oxobutanoate from L-threonine
Step 1 of 1: threonine ammonia-lyase (EC 4.3.1.19). Genes: ilvA (HZS80_12450, A0A7Z0LU81)
  L-threonine = 2-oxobutanoate + NH4(+) [RHEA:22108]

Sub-pathway: L-isoleucine from 2-oxobutanoate
Step 1 of 4: acetolactate synthase (EC 2.2.1.6). Genes: HZS80_22110 (A0A7Z0LX82), ilvN (HZS80_22105, A0A7Z0LXE3)
  2 pyruvate + H(+) = (2S)-2-acetolactate + CO2 [RHEA:25249]
Step 2 of 4: ketol-acid reductoisomerase (NADP(+)) (EC 1.1.1.86); ketol-acid reductoisomerase [NAD(P)(+)] (EC 1.1.1.383). Genes: ilvC (HZS80_08280, A0A7Z0LSJ6)
  (2R)-2,3-dihydroxy-3-methylbutanoate + NADP(+) = (2S)-2-acetolactate + NADPH + H(+) [RHEA:22068]
  (2R,3R)-2,3-dihydroxy-3-methylpentanoate + NADP(+) = (S)-2-ethyl-2-hydroxy-3-oxobutanoate + NADPH + H(+) [RHEA:13493]
Step 3 of 4: dihydroxy-acid dehydratase (EC 4.2.1.9). Genes: ilvD (HZS80_08870, A0A7Z0LSM0), ilvD (HZS80_12235, A0A7Z0RYQ0)
  (2R)-2,3-dihydroxy-3-methylbutanoate = 3-methyl-2-oxobutanoate + H2O [RHEA:24809]
  (2R,3R)-2,3-dihydroxy-3-methylpentanoate = (S)-3-methyl-2-oxopentanoate + H2O [RHEA:27694]
Step 4 of 4: branched-chain-amino-acid transaminase (EC 2.6.1.42). Genes: ilvE (HZS80_21405, A0A7Z0S0B2)
  L-isoleucine + 2-oxoglutarate = (S)-3-methyl-2-oxopentanoate + L-glutamate [RHEA:24801]
  L-leucine + 2-oxoglutarate = 4-methyl-2-oxopentanoate + L-glutamate [RHEA:18321]
  L-valine + 2-oxoglutarate = 3-methyl-2-oxobutanoate + L-glutamate [RHEA:24813]
Step 4 of 4: branched-chain-amino-acid transaminase (EC 2.6.1.42). Genes: HZS80_04920 (A0A7Z0LR62)
  L-valine + 2-oxoglutarate = 3-methyl-2-oxobutanoate + L-glutamate [RHEA:24813]
  L-leucine + 2-oxoglutarate = 4-methyl-2-oxopentanoate + L-glutamate [RHEA:18321]
  L-isoleucine + 2-oxoglutarate = (S)-3-methyl-2-oxopentanoate + L-glutamate [RHEA:24801]
